Organism: Celeribacter neptunius. Proteins placed by automatic annotation (unreviewed entries).

Sub-pathway: 4-methyl-5-(2-phosphoethyl)-thiazole from 5-(2-hydroxyethyl)-4-methylthiazole
Step 1 of 1: hydroxyethylthiazole kinase (EC 2.7.1.50). Genes: thiM (SAMN04487991_0603, A0A1I3K7Y2)
  5-(2-hydroxyethyl)-4-methylthiazole + ATP = 4-methyl-5-(2-phosphooxyethyl)-thiazole + ADP + H(+) [RHEA:24212]

Sub-pathway: thiamine phosphate from 4-amino-2-methyl-5-diphosphomethylpyrimidine and 4-methyl-5-(2-phosphoethyl)-thiazole
Step 1 of 1: thiamine phosphate synthase (EC 2.5.1.3). Genes: thiE (SAMN04487991_0604, A0A1I3K8N3)
  2-[(2R,5Z)-2-carboxy-4-methylthiazol-5(2H)-ylidene]ethyl phosphate + 4-amino-2-methyl-5-(diphosphooxymethyl)pyrimidine + 2 H(+) = thiamine phosphate + CO2 + diphosphate [RHEA:47844]
  2-(2-carboxy-4-methylthiazol-5-yl)ethyl phosphate + 4-amino-2-methyl-5-(diphosphooxymethyl)pyrimidine + 2 H(+) = thiamine phosphate + CO2 + diphosphate [RHEA:47848]
  4-methyl-5-(2-phosphooxyethyl)-thiazole + 4-amino-2-methyl-5-(diphosphooxymethyl)pyrimidine + H(+) = thiamine phosphate + diphosphate [RHEA:22328]

Not placed at a step:
Member: phosphomethylpyrimidine synthase (EC 4.1.99.17). Genes: thiC (SAMN04487991_0602, A0A1I3K867)
  5-amino-1-(5-phospho-beta-D-ribosyl)imidazole + S-adenosyl-L-methionine = 4-amino-2-methyl-5-(phosphooxymethyl)pyrimidine + CO + 5'-deoxyadenosine + formate + L-methionine + 3 H(+) [RHEA:24840]
Other members. Genes: SAMN04487991_0605 (A0A1I3K883)

Pathway: thiamine diphosphate biosynthesis (cofactor biosynthesis) in Celeribacter neptunius.
